Penicillin and cephalosporin biosynthesis - Ralstonia solanacearum PSI07
KEGG pathway rsl00311
Organism: Ralstonia solanacearum PSI07 (Prokaryotes > Bacteria > Betaproteobacteria > Ralstonia)
Derived from the reference map by orthology, which does not show that the pathway is active here.
Class: Metabolism > Biosynthesis of other secondary metabolites

Reactions:
* Isopenicillin N <=> Penicillin N (R04147, EC 5.1.1.17). Catalysed by isopenicillin-N epimerase: cefD (RPSI07_mp0854).
* Penicillin => 6-Aminopenicillanate. Penicillin + H2O <=> Carboxylate + 6-Aminopenicillanate (R02170, EC 3.5.1.11). Catalysed by penicillin G amidase: RPSI07_mp1213.
